Organism: Drosophila simulans. Proteins placed by automatic annotation (unreviewed entries).

Other members. Genes: Dsim\GD13623 (Dsim_GD13623, B4QMG0), Dsim\GD13624 (Dsim_GD13624, B4QMG1)

Pathway: phosphatidylcholine biosynthesis (phospholipid metabolism) in Drosophila simulans.
